One subsystem of EMBL GEMs Pseudodonghicola xiamenensis DSM 18339, a genome-scale metabolic model of Pseudodonghicola xiamenensis DSM 18339: 11 reactions and 16 genes.
The model file names no subsystems; reactions are grouped by the subsystem or pathway that their identifiers have in BiGG, VMH, KEGG or MetaCyc, so a group may be only a fragment of its pathway.

1. Alanine glyoxylate aminotransferase  irreversible, EC 2.6.1.44
   L-Alanine + Glyoxylate <-> Glycine + Pyruvate  (cytosol)
   Genes: WP_028093739.1

2. Glycine hydroxymethyltransferase, reversible, EC 2.1.2.1
   L-Serine + 5,6,7,8-Tetrahydrofolate <-> Glycine + H2O + 5,10-Methylenetetrahydrofolate  (cytosol)
   Genes: WP_028093574.1

3. Glycine C-acetyltransferase, EC 2.3.1.37
   Acetyl-CoA + Glycine <-> L-2-Amino-3-oxobutanoate + CoA  (cytosol)

4. D-serine dehydrogenase
   NADP+ + D-Serine <-> 2-Aminomalonate semialdehyde + H+ + NADPH  (cytosol)
   Genes: WP_028095279.1

5. L-serine dehydrogenase, EC 1.1.1.276
   NADP+ + L-Serine <-> 2-Aminomalonate semialdehyde + H+ + NADPH  (cytosol)
   Genes: WP_028095279.1

6. Glycerate kinase, EC 2.7.1.31
   ATP + (R)-Glycerate -> D-Glycerate 2-phosphate + ADP + H+  (cytosol)
   Genes: WP_035366545.1

7. Phosphoglycerate dehydrogenase, EC 1.1.1.95
   3-Phospho-D-glycerate + NAD+ -> 3-Phosphohydroxypyruvate + H+ + NADH  (cytosol)
   Genes: WP_028092849.1 or WP_028094957.1

8. Phosphoserine transaminase, EC 2.6.1.52
   3-Phosphohydroxypyruvate + L-Glutamate -> 2-Oxoglutarate + O-Phospho-L-serine  (cytosol)
   Genes: WP_028092848.1

9. Phosphoserine phosphatase (L-serine), EC 3.1.3.3
   H2O + O-Phospho-L-serine -> Phosphate + L-Serine  (cytosol)
   Genes: WP_028092846.1

10. L-serine deaminase, EC 4.3.1.19
   L-Serine -> Ammonium + Pyruvate  (cytosol)
   Genes: WP_028093692.1

11. Sarcosine oxidase, EC 1.5.3.1
   H2O + O2 + Sarcosine -> Formaldehyde + Glycine + Hydrogen peroxide  (cytosol)
   Genes: WP_028092580.1 or WP_028094388.1 or WP_028094498.1 or (WP_028094433.1 and WP_028094434.1 and WP_028094435.1 and WP_028094490.1)

Subsystem: Glycine and Serine Metabolism